Organism: Metabacillus idriensis. Proteins placed by automatic annotation (unreviewed entries).

Sub-pathway: 7,8-dihydroneopterin triphosphate from GTP
Step 1 of 1: GTP cyclohydrolase I (EC 3.5.4.16). Genes: folE2 (GJU41_14880, A0A6I2MA34), folE (GJU41_17155, A0A6I2MIN7)
  GTP + H2O = 7,8-dihydroneopterin 3'-triphosphate + formate + H(+) [RHEA:17473]

Pathway: 7,8-dihydroneopterin triphosphate biosynthesis (cofactor biosynthesis) in Metabacillus idriensis.
